TRNA-queuosine biosynthesis in Stenotrophomonas maltophilia K279a

Class: tRNA modification. Proteins placed by automatic annotation (unreviewed entries).

Member: S-adenosylmethionine:tRNA ribosyltransferase-isomerase (EC 2.4.99.17). Genes: queA (Smlt2008, B2FMZ9)
  7-aminomethyl-7-carbaguanosine(34) in tRNA + S-adenosyl-L-methionine = epoxyqueuosine(34) in tRNA + adenine + L-methionine + 2 H(+) [RHEA:32155]
Member: epoxyqueuosine reductase (EC 1.17.99.6). Genes: queH (Smlt0258, B2FI74), queG (Smlt3333, B2FN40)
  epoxyqueuosine(34) in tRNA + AH2 = queuosine(34) in tRNA + A + H2O [RHEA:32159]
